Priestia megaterium CIMT4
=========================

Carbohydrate-active enzymes of this genome, by CAZy family (locus or protein name [GenBank protein]).
Taxonomy ID: 1404
Lineage: cellular organisms; Bacteria; Bacillati; Bacillota; Bacilli; Caryophanales; Bacillaceae; Priestia
Glycoside Hydrolases (GH) in 36 proteins; GlycosylTransferases (GT) in 51 proteins; Polysaccharide Lyases (PL) in 1 proteins; Carbohydrate Esterases (CE) in 12 proteins; Carbohydrate-Binding Modules (CBM) in 28 proteins

GH1 (1): ACEWPB_18895 (BglA) [XHB84290.1]
GH2 (1): ACEWPB_12395 [XHB88033.1]
GH4 (3): ACEWPB_05345 [XHB86692.1]; ACEWPB_15735 [XHB83691.1]; ACEWPB_06565 [XHB86927.1]
GH13 (6): ACEWPB_01130 [XHB85991.1]; ACEWPB_08730 [XHB87344.1]; ACEWPB_10720 [XHB87714.1]; ACEWPB_06275 (TreC) [XHB86870.1]; ACEWPB_14055 [XHB83374.1]; ACEWPB_04755 [XHB86582.1]
GH14+CBM20 (1): ACEWPB_03240 [XHB86332.1]
GH23 (1): ACEWPB_05090 [XHB86644.1]
GH25 (4): ACEWPB_13170 [XHB88174.1]; ACEWPB_16230 [XHB88365.1]; ACEWPB_13710 (fragment) [XHB88346.1]; ACEWPB_13705 (fragment) [XHB83308.1]
GH32 (4): ACEWPB_27995 [XHB88572.1]; ACEWPB_09435 [XHB88316.1]; ACEWPB_09290 [XHB87452.1]; ACEWPB_21035 [XHB84676.1]
GH32+CBM66+CBM66+CBM38+GH32+CBM66 (1): ACEWPB_09475 [XHB87486.1]
GH36 (1): ACEWPB_03750 [XHB86411.1]
GH42 (1): ACEWPB_11170 [XHB87795.1]
GH57+GT4 (1): ACEWPB_24345 [XHB85313.1]
GH68 (2): ACEWPB_09445 [XHB87480.1]; ACEWPB_09285 [XHB87451.1]
GH170 (2): ACEWPB_05915 [XHB86801.1]; ACEWPB_06580 [XHB86930.1]
GH176 (1): ACEWPB_21410 [XHB84743.1]
GT1 (3): ACEWPB_09015 [XHB87398.1]; ACEWPB_28390 [XHB88669.1]; ACEWPB_17760 [XHB84074.1]
GT2 (12): ACEWPB_07035 [XHB87021.1]; ACEWPB_12120 [XHB87979.1]; ACEWPB_00390 [XHB83245.1]; ACEWPB_06950 [XHB87004.1]; ACEWPB_21610 [XHB84783.1]; ACEWPB_11635 [XHB87885.1]; ACEWPB_17020 [XHB83927.1]; ACEWPB_06180 [XHB86851.1]; ACEWPB_00375 [XHB83242.1]; ACEWPB_00520 [XHB83269.1]; ACEWPB_01015 [XHB85968.1]; ACEWPB_00405 [XHB83247.1]
GT2+GT2 (2): ACEWPB_21170 [XHB84701.1]; ACEWPB_21160 [XHB84699.1]
GT4 (16): ACEWPB_07230 [XHB87056.1]; ACEWPB_00365 [XHB83240.1]; ACEWPB_07215 [XHB88303.1]; ACEWPB_26100 [XHB85640.1]; ACEWPB_07180 [XHB87047.1]; ACEWPB_07120 [XHB87035.1]; ACEWPB_07130 [XHB87037.1]; ACEWPB_00440 [XHB83253.1]; ACEWPB_07210 [XHB87053.1]; ACEWPB_01010 [XHB85967.1]; ACEWPB_07125 [XHB87036.1]; ACEWPB_00380 [XHB83243.1]; ACEWPB_00385 [XHB83244.1]; ACEWPB_08470 (BshA) [XHB87293.1]; ACEWPB_07135 [XHB87038.1]; ACEWPB_07040 [XHB88300.1]
GT5 (1): ACEWPB_26280 (GlgA) [XHB85674.1]
GT26 (1): ACEWPB_27465 [XHB85876.1]
GT28 (4): ACEWPB_17390 [XHB84000.1]; ACEWPB_09860 [XHB87557.1]; ACEWPB_26945 [XHB85780.1]; ACEWPB_17100 [XHB83943.1]
GT35 (1): ACEWPB_26275 [XHB85673.1]
GT51 (5): ACEWPB_17120 [XHB83947.1]; ACEWPB_00875 [XHB85940.1]; ACEWPB_08545 [XHB87308.1]; ACEWPB_04465 [XHB88285.1]; ACEWPB_15900 [XHB83714.1]
GT119 (3): ACEWPB_08375 [XHB87274.1]; ACEWPB_23165 (SpovE) [XHB85085.1]; ACEWPB_21870 [XHB84835.1]
GT121 (1): ACEWPB_07030 [XHB87020.1]
GTnc (1): ACEWPB_07175 [XHB87046.1]
PL9 (1): ACEWPB_10330 (fragment) [XHB87646.1]
CE4 (10): ACEWPB_17110 [XHB83945.1]; ACEWPB_11470 [XHB87853.1]; ACEWPB_11395 [XHB87838.1]; ACEWPB_03395 (PdaA) [XHB86362.1]; ACEWPB_21210 [XHB84708.1]; ACEWPB_09865 [XHB87558.1]; ACEWPB_00105 [XHB83191.1]; ACEWPB_22495 [XHB84955.1]; ACEWPB_11680 [XHB87894.1]; ACEWPB_02225 (PdaB) [XHB86173.1]
CE9 (1): ACEWPB_07430 (NagA) [XHB87093.1]
CE14 (1): ACEWPB_08465 (Bshb1) [XHB87292.1]
CBM41+CBM41+CBM48+GH13 (1): ACEWPB_11710 (PulA) [XHB87900.1]
CBM50 (10): ACEWPB_25200 (SpoviD) [XHB85469.1]; ACEWPB_12270 [XHB88009.1]; ACEWPB_07960 [XHB87193.1]; ACEWPB_08120 [XHB87225.1]; ACEWPB_21685 (SafA) [XHB84798.1]; ACEWPB_17085 [XHB83940.1]; ACEWPB_22260 [XHB84911.1]; ACEWPB_23615 [XHB85174.1]; ACEWPB_15480 [XHB83641.1]; ACEWPB_25045 (SafA) [XHB85439.1]
CBM50+CBM50 (4): ACEWPB_17090 [XHB83941.1]; ACEWPB_18155 [XHB84149.1]; ACEWPB_03850 [XHB86426.1]; ACEWPB_17915 [XHB84102.1]
CBM50+CBM50+CBM50 (2): ACEWPB_12975 [XHB88135.1]; ACEWPB_27490 [XHB85881.1]
CBM50+CBM50+GH18 (3): ACEWPB_10235 [XHB87628.1]; ACEWPB_09010 [XHB87397.1]; ACEWPB_01450 [XHB86044.1]
CBM68+CBM48+GH13 (1): ACEWPB_25980 (PulA) [XHB85617.1]
CBMnc (1): ACEWPB_05265 [XHB86678.1]
CBMnc+GH13 (1): ACEWPB_26295 (GlgB) [XHB85677.1]